A KEGG organism pathway
Organism: Legionella oakridgensis (Prokaryotes > Bacteria > other Gammaproteobacteria > Legionella)
The steps and any description are KEGG's general ones. This genome's genes are matched to them by orthology.

## Reaction sequence 1
(1) Acetyl-[acyl-carrier protein] + Malonyl-[acyl-carrier protein] => Acetoacetyl-[acp]. Acetyl-[acyl-carrier protein] + Malonyl-[acyl-carrier protein] <=> Acetoacetyl-[acp] + CO2 + Acyl-carrier protein (R04355, EC 2.3.1.179, 2.3.1.41). Catalysed by 3-oxoacyl-[acyl-carrier-protein] synthase I: Loa_00426; 3-oxoacyl-[acyl-carrier-protein] synthase II: Loa_01128, Loa_00425, Loa_00127, Loa_00747.
(2) Acetoacetyl-[acp] <=> (3R)-3-Hydroxybutanoyl-[acyl-carrier protein]. (3R)-3-Hydroxybutanoyl-[acyl-carrier protein] + NADP+ <=> Acetoacetyl-[acp] + NADPH + H+ (R04533, EC 1.1.1.100). Catalysed by 3-oxoacyl-[acyl-carrier protein] reductase: Loa_01126.
(3) (3R)-3-Hydroxybutanoyl-[acyl-carrier protein] <=> But-2-enoyl-[acyl-carrier protein]. (3R)-3-Hydroxybutanoyl-[acyl-carrier protein] <=> But-2-enoyl-[acyl-carrier protein] + H2O (R04428, EC 4.2.1.59). Catalysed by 3-hydroxyacyl-[acyl-carrier-protein] dehydratase: fabZ (Loa_02338).
(4) But-2-enoyl-[acyl-carrier protein] <=> Butyryl-[acp]. Butyryl-[acp] + NAD+ <=> But-2-enoyl-[acyl-carrier protein] + NADH + H+ (R04429, EC 1.3.1.9). Catalysed by enoyl-[acyl-carrier protein] reductase I: Loa_00886. Alternatively: Butyryl-[acp] + NADP+ <=> But-2-enoyl-[acyl-carrier protein] + NADPH + H+ (R04430, EC 1.3.1.10, 1.3.1.104). Catalysed by enoyl-[acyl-carrier protein] reductase I: Loa_00886; enoyl-[acyl-carrier protein] reductase III: Loa_00420.
(5) Butyryl-[acp] + Malonyl-[acyl-carrier protein] => 3-Oxohexanoyl-[acp]. Butyryl-[acp] + Malonyl-[acyl-carrier protein] <=> 3-Oxohexanoyl-[acp] + CO2 + Acyl-carrier protein (R04952, EC 2.3.1.179, 2.3.1.41). Catalysed by 3-oxoacyl-[acyl-carrier-protein] synthase I: Loa_00426; 3-oxoacyl-[acyl-carrier-protein] synthase II: Loa_01128, Loa_00425, Loa_00127, Loa_00747.
(6) 3-Oxohexanoyl-[acp] <=> (3R)-3-Hydroxyhexanoyl-[acyl-carrier protein]. (3R)-3-Hydroxyhexanoyl-[acyl-carrier protein] + NADP+ <=> 3-Oxohexanoyl-[acp] + NADPH + H+ (R04953, EC 1.1.1.100). Catalysed by 3-oxoacyl-[acyl-carrier protein] reductase: Loa_01126.
(7) (3R)-3-Hydroxyhexanoyl-[acyl-carrier protein] <=> trans-Hex-2-enoyl-[acp]. (3R)-3-Hydroxyhexanoyl-[acyl-carrier protein] <=> trans-Hex-2-enoyl-[acp] + H2O (R04954, EC 4.2.1.59). Catalysed by 3-hydroxyacyl-[acyl-carrier-protein] dehydratase: fabZ.
(8) trans-Hex-2-enoyl-[acp] <=> Hexanoyl-[acp]. Hexanoyl-[acp] + NAD+ <=> trans-Hex-2-enoyl-[acp] + NADH + H+ (R04955, EC 1.3.1.9). Catalysed by enoyl-[acyl-carrier protein] reductase I: Loa_00886. Alternatively: Hexanoyl-[acp] + NADP+ <=> trans-Hex-2-enoyl-[acp] + NADPH + H+ (R04956, EC 1.3.1.10, 1.3.1.104). Catalysed by enoyl-[acyl-carrier protein] reductase I: Loa_00886; enoyl-[acyl-carrier protein] reductase III: Loa_00420.
(9) Hexanoyl-[acp] + Malonyl-[acyl-carrier protein] => 3-Oxooctanoyl-[acp]. Hexanoyl-[acp] + Malonyl-[acyl-carrier protein] <=> 3-Oxooctanoyl-[acp] + CO2 + Acyl-carrier protein (R04957, EC 2.3.1.179, 2.3.1.41). Catalysed by 3-oxoacyl-[acyl-carrier-protein] synthase I: Loa_00426; 3-oxoacyl-[acyl-carrier-protein] synthase II: Loa_01128, Loa_00425, Loa_00127, Loa_00747.
(10) 3-Oxooctanoyl-[acp] <=> (3R)-3-Hydroxyoctanoyl-[acyl-carrier protein]. (3R)-3-Hydroxyoctanoyl-[acyl-carrier protein] + NADP+ <=> 3-Oxooctanoyl-[acp] + NADPH + H+ (R04536, EC 1.1.1.100). Catalysed by 3-oxoacyl-[acyl-carrier protein] reductase: Loa_01126.
(11) (3R)-3-Hydroxyoctanoyl-[acyl-carrier protein] <=> trans-Oct-2-enoyl-[acp]. (3R)-3-Hydroxyoctanoyl-[acyl-carrier protein] <=> trans-Oct-2-enoyl-[acp] + H2O (R04537, EC 4.2.1.59). Catalysed by 3-hydroxyacyl-[acyl-carrier-protein] dehydratase: fabZ.
(12) trans-Oct-2-enoyl-[acp] <=> Octanoyl-[acp]. Octanoyl-[acp] + NAD+ <=> trans-Oct-2-enoyl-[acp] + NADH + H+ (R04958, EC 1.3.1.9). Catalysed by enoyl-[acyl-carrier protein] reductase I: Loa_00886. Alternatively: Octanoyl-[acp] + NADP+ <=> trans-Oct-2-enoyl-[acp] + NADPH + H+ (R04959, EC 1.3.1.10, 1.3.1.104). Catalysed by enoyl-[acyl-carrier protein] reductase I: Loa_00886; enoyl-[acyl-carrier protein] reductase III: Loa_00420.
(13) Octanoyl-[acp] + Malonyl-[acyl-carrier protein] => 3-Oxodecanoyl-[acp]. Octanoyl-[acp] + Malonyl-[acyl-carrier protein] <=> 3-Oxodecanoyl-[acp] + CO2 + Acyl-carrier protein (R04960, EC 2.3.1.179, 2.3.1.41). Catalysed by 3-oxoacyl-[acyl-carrier-protein] synthase I: Loa_00426; 3-oxoacyl-[acyl-carrier-protein] synthase II: Loa_01128, Loa_00425, Loa_00127, Loa_00747.
(14) 3-Oxodecanoyl-[acp] <=> (3R)-3-Hydroxydecanoyl-[acyl-carrier protein]. (3R)-3-Hydroxydecanoyl-[acyl-carrier protein] + NADP+ <=> 3-Oxodecanoyl-[acp] + NADPH (R04534, EC 1.1.1.100). Catalysed by 3-oxoacyl-[acyl-carrier protein] reductase: Loa_01126.
(15) (3R)-3-Hydroxydecanoyl-[acyl-carrier protein] <=> trans-Dec-2-enoyl-[acp]. (3R)-3-Hydroxydecanoyl-[acyl-carrier protein] <=> trans-Dec-2-enoyl-[acp] + H2O (R04535, EC 4.2.1.59). Catalysed by 3-hydroxyacyl-[acyl-carrier-protein] dehydratase: fabZ.
(16) trans-Dec-2-enoyl-[acp] <=> Decanoyl-[acp]. Decanoyl-[acp] + NAD+ <=> trans-Dec-2-enoyl-[acp] + NADH + H+ (R04961, EC 1.3.1.9). Catalysed by enoyl-[acyl-carrier protein] reductase I: Loa_00886. Alternatively: Decanoyl-[acp] + NADP+ <=> trans-Dec-2-enoyl-[acp] + NADPH + H+ (R04962, EC 1.3.1.10, 1.3.1.104). Catalysed by enoyl-[acyl-carrier protein] reductase I: Loa_00886; enoyl-[acyl-carrier protein] reductase III: Loa_00420.
(17) Decanoyl-[acp] + Malonyl-[acyl-carrier protein] => 3-Oxododecanoyl-[acp]. Decanoyl-[acp] + Malonyl-[acyl-carrier protein] <=> 3-Oxododecanoyl-[acp] + CO2 + Acyl-carrier protein (R04963, EC 2.3.1.179, 2.3.1.41). Catalysed by 3-oxoacyl-[acyl-carrier-protein] synthase I: Loa_00426; 3-oxoacyl-[acyl-carrier-protein] synthase II: Loa_01128, Loa_00425, Loa_00127, Loa_00747.
(18) 3-Oxododecanoyl-[acp] <=> (3R)-3-Hydroxydodecanoyl-[acyl-carrier protein]. (3R)-3-Hydroxydodecanoyl-[acyl-carrier protein] + NADP+ <=> 3-Oxododecanoyl-[acp] + NADPH + H+ (R04964, EC 1.1.1.100). Catalysed by 3-oxoacyl-[acyl-carrier protein] reductase: Loa_01126.
(19) (3R)-3-Hydroxydodecanoyl-[acyl-carrier protein] <=> trans-Dodec-2-enoyl-[acp]. (3R)-3-Hydroxydodecanoyl-[acyl-carrier protein] <=> trans-Dodec-2-enoyl-[acp] + H2O (R04965, EC 4.2.1.59). Catalysed by 3-hydroxyacyl-[acyl-carrier-protein] dehydratase: fabZ.
(20) trans-Dodec-2-enoyl-[acp] <=> Dodecanoyl-[acyl-carrier protein]. Dodecanoyl-[acyl-carrier protein] + NAD+ <=> trans-Dodec-2-enoyl-[acp] + NADH + H+ (R04724, EC 1.3.1.9). Catalysed by enoyl-[acyl-carrier protein] reductase I: Loa_00886. Alternatively: Dodecanoyl-[acyl-carrier protein] + NADP+ <=> trans-Dodec-2-enoyl-[acp] + NADPH + H+ (R04725, EC 1.3.1.10, 1.3.1.104). Catalysed by enoyl-[acyl-carrier protein] reductase I: Loa_00886; enoyl-[acyl-carrier protein] reductase III: Loa_00420.
(21) Dodecanoyl-[acyl-carrier protein] + Malonyl-[acyl-carrier protein] => 3-Oxotetradecanoyl-[acp]. Dodecanoyl-[acyl-carrier protein] + Malonyl-[acyl-carrier protein] <=> 3-Oxotetradecanoyl-[acp] + CO2 + Acyl-carrier protein (R04726, EC 2.3.1.179, 2.3.1.41). Catalysed by 3-oxoacyl-[acyl-carrier-protein] synthase I: Loa_00426; 3-oxoacyl-[acyl-carrier-protein] synthase II: Loa_01128, Loa_00425, Loa_00127, Loa_00747.
(22) 3-Oxotetradecanoyl-[acp] <=> (3R)-3-Hydroxytetradecanoyl-[acyl-carrier protein]. (3R)-3-Hydroxytetradecanoyl-[acyl-carrier protein] + NADP+ <=> 3-Oxotetradecanoyl-[acp] + NADPH + H+ (R04566, EC 1.1.1.100). Catalysed by 3-oxoacyl-[acyl-carrier protein] reductase: Loa_01126.
(23) (3R)-3-Hydroxytetradecanoyl-[acyl-carrier protein] <=> trans-Tetradec-2-enoyl-[acp]. (3R)-3-Hydroxytetradecanoyl-[acyl-carrier protein] <=> trans-Tetradec-2-enoyl-[acp] + H2O (R04568, EC 4.2.1.59). Catalysed by 3-hydroxyacyl-[acyl-carrier-protein] dehydratase: fabZ.
(24) trans-Tetradec-2-enoyl-[acp] <=> Tetradecanoyl-[acp]. Tetradecanoyl-[acp] + NAD+ <=> trans-Tetradec-2-enoyl-[acp] + NADH + H+ (R04966, EC 1.3.1.9). Catalysed by enoyl-[acyl-carrier protein] reductase I: Loa_00886. Alternatively: Tetradecanoyl-[acp] + NADP+ <=> trans-Tetradec-2-enoyl-[acp] + NADPH + H+ (R04967, EC 1.3.1.10, 1.3.1.104). Catalysed by enoyl-[acyl-carrier protein] reductase I: Loa_00886; enoyl-[acyl-carrier protein] reductase III: Loa_00420.
(25) Tetradecanoyl-[acp] + Malonyl-[acyl-carrier protein] => 3-Oxohexadecanoyl-[acp]. Tetradecanoyl-[acp] + Malonyl-[acyl-carrier protein] <=> 3-Oxohexadecanoyl-[acp] + CO2 + Acyl-carrier protein (R04968, EC 2.3.1.179, 2.3.1.41). Catalysed by 3-oxoacyl-[acyl-carrier-protein] synthase I: Loa_00426; 3-oxoacyl-[acyl-carrier-protein] synthase II: Loa_01128, Loa_00425, Loa_00127, Loa_00747.
(26) 3-Oxohexadecanoyl-[acp] <=> (3R)-3-Hydroxypalmitoyl-[acyl-carrier protein]. (3R)-3-Hydroxypalmitoyl-[acyl-carrier protein] + NADP+ <=> 3-Oxohexadecanoyl-[acp] + NADPH + H+ (R04543, EC 1.1.1.100). Catalysed by 3-oxoacyl-[acyl-carrier protein] reductase: Loa_01126.
(27) (3R)-3-Hydroxypalmitoyl-[acyl-carrier protein] <=> trans-Hexadec-2-enoyl-[acp]. (3R)-3-Hydroxypalmitoyl-[acyl-carrier protein] <=> trans-Hexadec-2-enoyl-[acp] + H2O (R04544, EC 4.2.1.59). Catalysed by 3-hydroxyacyl-[acyl-carrier-protein] dehydratase: fabZ.
(28) trans-Hexadec-2-enoyl-[acp] <=> Hexadecanoyl-[acp]. Hexadecanoyl-[acp] + NAD+ <=> trans-Hexadec-2-enoyl-[acp] + NADH + H+ (R04969, EC 1.3.1.9). Catalysed by enoyl-[acyl-carrier protein] reductase I: Loa_00886. Alternatively: Hexadecanoyl-[acp] + NADP+ <=> trans-Hexadec-2-enoyl-[acp] + NADPH + H+ (R04970, EC 1.3.1.10, 1.3.1.104). Catalysed by enoyl-[acyl-carrier protein] reductase I: Loa_00886; enoyl-[acyl-carrier protein] reductase III: Loa_00420.

## Reaction sequence 2 (genes listed for only part of it)
(1) Acetyl-CoA <=> Malonyl-CoA. ATP + Acetyl-CoA + HCO3- <=> ADP + Orthophosphate + Malonyl-CoA (R00742, EC 6.4.1.2). Catalysed by acetyl-CoA carboxylase, biotin carboxylase subunit: Loa_00774; acetyl-CoA carboxylase carboxyl transferase subunit alpha: Loa_01100; acetyl-CoA carboxylase carboxyl transferase subunit beta: Loa_01646; acetyl-CoA carboxylase biotin carboxyl carrier protein: Loa_00776.
(2) Malonyl-CoA => Malonyl-[acyl-carrier protein]. Malonyl-CoA + Acyl-carrier protein <=> CoA + Malonyl-[acyl-carrier protein] (R01626, EC 2.3.1.39). Catalysed by [acyl-carrier-protein] S-malonyltransferase: Loa_01125.
(3) From the substrate of step 1: Acetyl-CoA => Acetyl-[acyl-carrier protein]. Reaction R01624. No gene is listed for this step.
(4) Acetyl-[acyl-carrier protein] + Malonyl-[acyl-carrier protein] => Acetoacetyl-[acp]. Reaction R04355 (Loa_00426, Loa_01128, Loa_00425, Loa_00127, Loa_00747), as in step 1 of reaction sequence 1.
- Alternative to steps 3-4: Acetyl-CoA + Malonyl-[acyl-carrier protein] => Acetoacetyl-[acp]. Acetyl-CoA + Malonyl-[acyl-carrier protein] <=> Acetoacetyl-[acp] + CoA + CO2 (R10707, EC 2.3.1.180). Catalysed by 3-oxoacyl-[acyl-carrier-protein] synthase III: Loa_01123, fabH (Loa_02086), Loa_01865.

## Further reactions
- Hexadecanoic acid => Palmitoyl-CoA. ATP + Hexadecanoic acid + CoA <=> AMP + Palmitoyl-CoA + Diphosphate (R01280, EC 6.2.1.3). Catalysed by long-chain-fatty-acid---CoA ligase: Loa_01548, Loa_01182.
- Acyl-[acyl-carrier protein] + Malonyl-[acyl-carrier protein] => 3-Oxoacyl-[acyl-carrier protein]. Acyl-[acyl-carrier protein] + Malonyl-[acyl-carrier protein] <=> 3-Oxoacyl-[acyl-carrier protein] + CO2 + Acyl-carrier protein (R02768, EC 2.3.1.179, 2.3.1.41). Catalysed by 3-oxoacyl-[acyl-carrier-protein] synthase I: Loa_00426; 3-oxoacyl-[acyl-carrier-protein] synthase II: Loa_01128, Loa_00425, Loa_00127, Loa_00747.
- 3-Oxoacyl-[acyl-carrier protein] <=> (3R)-3-Hydroxyacyl-[acyl-carrier protein]. (3R)-3-Hydroxyacyl-[acyl-carrier protein] + NADP+ <=> 3-Oxoacyl-[acyl-carrier protein] + NADPH + H+ (R02767, EC 1.1.1.100). Catalysed by 3-oxoacyl-[acyl-carrier protein] reductase: Loa_01126.
- (3R)-3-Hydroxyacyl-[acyl-carrier protein] <=> trans-2,3-Dehydroacyl-[acyl-carrier protein]. (3R)-3-Hydroxyacyl-[acyl-carrier protein] <=> trans-2,3-Dehydroacyl-[acyl-carrier protein] + H2O (R10208, EC 4.2.1.59). Catalysed by 3-hydroxyacyl-[acyl-carrier-protein] dehydratase: fabZ.
- trans-2,3-Dehydroacyl-[acyl-carrier protein] <=> Acyl-[acyl-carrier protein]. Acyl-[acyl-carrier protein] + NAD+ <=> trans-2,3-Dehydroacyl-[acyl-carrier protein] + NADH + H+ (R01403, EC 1.3.1.9). Catalysed by enoyl-[acyl-carrier protein] reductase I: Loa_00886.
- trans-2,3-Dehydroacyl-[acyl-carrier protein] <=> Acyl-[acyl-carrier protein]. Acyl-[acyl-carrier protein] + NADP+ <=> trans-2,3-Dehydroacyl-[acyl-carrier protein] + NADPH + H+ (R01404, EC 1.3.1.10, 1.3.1.104). Catalysed by enoyl-[acyl-carrier protein] reductase I: Loa_00886; enoyl-[acyl-carrier protein] reductase III: Loa_00420.
- Hexadecanoyl-[acp] + Malonyl-[acyl-carrier protein] => 3-Oxostearoyl-[acp]. Hexadecanoyl-[acp] + Malonyl-[acyl-carrier protein] <=> 3-Oxostearoyl-[acp] + Acyl-carrier protein + CO2 (R07762, EC 2.3.1.179, 2.3.1.41). Catalysed by 3-oxoacyl-[acyl-carrier-protein] synthase I: Loa_00426; 3-oxoacyl-[acyl-carrier-protein] synthase II: Loa_01128, Loa_00425, Loa_00127, Loa_00747.
- 3-Oxostearoyl-[acp] <=> (3R)-3-Hydroxyoctadecanoyl-[acyl-carrier protein]. 3-Oxostearoyl-[acp] + NADPH + H+ <=> (3R)-3-Hydroxyoctadecanoyl-[acyl-carrier protein] + NADP+ (R07763, EC 1.1.1.100). Catalysed by 3-oxoacyl-[acyl-carrier protein] reductase: Loa_01126.
- (3R)-3-Hydroxyoctadecanoyl-[acyl-carrier protein] <=> (2E)-Octadecenoyl-[acp]. (3R)-3-Hydroxyoctadecanoyl-[acyl-carrier protein] <=> (2E)-Octadecenoyl-[acp] + H2O (R07764, EC 2.3.1.-, 4.2.1.-). Catalysed by 3-hydroxyacyl-[acyl-carrier-protein] dehydratase: fabZ.
- (2E)-Octadecenoyl-[acp] <=> Octadecanoyl-[acyl-carrier protein]. (2E)-Octadecenoyl-[acp] + NADH + H+ <=> Octadecanoyl-[acyl-carrier protein] + NAD+ (R07765, EC 1.3.1.9). Catalysed by enoyl-[acyl-carrier protein] reductase I: Loa_00886.
- Long-chain fatty acid => Long-chain acyl-CoA. ATP + Long-chain fatty acid + CoA <=> AMP + Diphosphate + Long-chain acyl-CoA (R00390, EC 6.2.1.3). Catalysed by long-chain-fatty-acid---CoA ligase: Loa_01548, Loa_01182.

## Other genes on the map
- Loa_01127: acyl carrier protein [K02078]
- Loa_02611: acyl carrier protein [K02078]
- Loa_00422: acyl carrier protein [K02078]

The pathway described above: Fatty acid biosynthesis - Legionella oakridgensis
KEGG pathway lok00061
Class: Metabolism > Lipid metabolism

## Modules complete in this genome
- beta-Oxidation, acyl-CoA synthesis (M00086)
- Fatty acid biosynthesis, initiation (M00082)
- Fatty acid biosynthesis, elongation (M00083)
